MapMan bin: Protein translocation > chloroplast > inner envelope TIC translocation system > TIC-20 complex > component Tic56
Species: Chara braunii
Database: MapMan bin assignment (PLAZA 5.0)
Identifier: 23.1.3.1.4
Parent bin: Protein translocation > chloroplast > inner envelope TIC translocation system > TIC-20 complex

Genes assigned to this bin (1):
- CBR_g7951
